One subsystem of Aeromonadaceae.ensembl (danielriosgarza/NutritionOrNature), a genome-scale metabolic model of Aeromonas cavernicola: 16 reactions and 21 genes.
The model file names no subsystems; reactions are grouped by the subsystem or pathway that their identifiers have in BiGG, VMH, KEGG or MetaCyc, so a group may be only a fragment of its pathway.

1. (2S,3R)-3-hydroxybutane-1,2,3-tricarboxylate pyruvate-lyase (succinate-forming), EC 4.1.3.30
   Methylisocitrate ⇌ Pyruvate + Succinate  (cytosol)
   Genes: 1006623.3.peg.3825

2. Malonyl-CoA:pyruvate carboxytransferase, EC 2.1.3.1
   Malonyl-CoA + Pyruvate ⇌ Oxaloacetate + Acetyl-CoA  (cytosol)
   Genes: 1006623.3.peg.2386

3. (S)-2-Methyl-3-oxopropanoyl-CoA:pyruvate carboxyltransferase, EC 2.1.3.1
   D-methylmalonyl-CoA + Pyruvate ⇌ Oxaloacetate + Propionyl-CoA  (cytosol)
   Genes: 1006623.3.peg.2386

4. propanoyl-CoA:oxaloacetate C-propanoyltransferase (thioester-hydrolysing, 1-carboxyethyl-forming), EC 2.3.3.5, 4.1.3.31
   Oxaloacetate + Propionyl-CoA + H2O → 2-Methylcitrate + H+ + CoA  (cytosol)
   Genes: 1006623.3.peg.3824 or 1006623.3.peg.3394 or 1006623.3.peg.3301

5. 2-Hydroxybutane-1,2,3-tricarboxylate hydro-lyase, EC 4.2.1.79
   2-Methylcitrate ⇌ cis-2-Methylaconitate + H2O  (cytosol)
   Genes: 1006623.3.peg.3823

6. (2S,3R)-3-Hydroxybutane-1,2,3-tricarboxylate hydro-lyase, EC 4.2.1.99
   Methylisocitrate ⇌ cis-2-Methylaconitate + H2O  (cytosol)
   Genes: 1006623.3.peg.2366

7. propanoyl-CoA:formate C-propanoyltransferase, EC 2.3.1.-, 2.3.1.54
   2-Oxobutyrate + CoA ⇌ Formate + Propionyl-CoA  (cytosol)
   Genes: 1006623.3.peg.1082

8. propanoyl-CoA:phosphate propanoyltransferase, EC 2.3.1.-, 2.3.1.222, 2.3.1.8
   Phosphate + Propionyl-CoA ⇌ CoA + Propionyl phosphate  (cytosol)
   Genes: 1006623.3.peg.3235

9. ATP:propanoate phosphotransferase, EC 2.7.2.1, 2.7.2.15
   Propionate + ATP ⇌ ADP + Propionyl phosphate  (cytosol)
   Genes: 1006623.3.peg.1622 or 1006623.3.peg.3234

10. Propanoate:CoA ligase (ADP-forming), EC 6.2.1.13
   ATP + Propionate + CoA ⇌ Propionyl-CoA + Phosphate + ADP  (cytosol)
   Genes: 129578.3.peg.3386

11. 3-oxopropanoate:NADP+ oxidoreductase (CoA-malonylating), EC 1.2.1.-, 1.2.1.18, 1.2.1.75
   NADP + 3-Oxopropanoate + CoA ⇌ Malonyl-CoA + NADPH + H+  (cytosol)
   Genes: 1006623.3.peg.1817 or 1006623.3.peg.1088

12. glycerone-phosphate phosphate-lyase (methylglyoxal-forming), EC 4.2.3.3
   Glycerone-phosphate → Phosphate + 2-Oxopropanal  (cytosol)
   Genes: 105751.6.peg.2730

13. (S)-Methylmalonyl-CoA hydrolase, EC 3.1.2.17
   D-methylmalonyl-CoA + H2O ⇌ CoA + Methylmalonate + H+  (cytosol)
   Genes: 105751.6.peg.2284

14. Propane-1,2-diol hydro-lyase, EC 4.2.1.28
   1,2-Propanediol → Propanal + H2O  (cytosol)
   Genes: 1907416.3.peg.2820 or 1907416.3.peg.2818 or 1907416.3.peg.2819

15. (S)-methylmalonyl-CoA carboxy-lyase (propanoyl-CoA-forming), EC 4.1.1.41, 4.1.1.94, 7.2.4.3
   D-methylmalonyl-CoA + H+ → Propionyl-CoA + CO2  (cytosol)
   Genes: 1907416.3.peg.1633

16. 2-Hydroxybutyrate:NAD+ oxidoreductase, EC 1.1.1.27
   2-Hydroxybutyrate + NAD ⇌ H+ + 2-Oxobutyrate + NADH  (cytosol)
   Genes: 1907416.3.peg.2204

Subsystem: Propanoate metabolism